Protein modification > phosphorylation > TKL protein kinase superfamily > receptor-like protein kinase (RLCK-X)
Oryza brachyantha, MapMan bin assignment (PLAZA 5.0)

Identifier: 18.4.1.40
Parent bin: Protein modification > phosphorylation > TKL protein kinase superfamily

Genes assigned to this bin (3):
- LOC102704122 (probable receptor-like protein kinase At1g80640)
- LOC102710303 (probable receptor-like protein kinase At1g80640)
- LOC102716435 (probable receptor-like protein kinase At1g80640)
